Organism: Aegilops tauschii
Source: MapMan bin assignment (PLAZA 5.0)

Genes assigned to this bin (1):
- AET7Gv21252800

MapMan bin: Protein modification > phosphorylation > TKL protein kinase superfamily > receptor-like protein kinase (RLCK-X)
Identifier: 18.4.1.40
Parent bin: Protein modification > phosphorylation > TKL protein kinase superfamily
